MapMan bin: RNA biosynthesis > organelle machinery > RNA polymerase activities > plastid-encoded RNA polymerase (PEP) complex > essential co-factor components > component PAP3/TAC10
Species: Beta vulgaris
Database: MapMan bin assignment (PLAZA 5.0)
Identifier: 15.6.1.2.2.3
Parent bin: RNA biosynthesis > organelle machinery > RNA polymerase activities > plastid-encoded RNA polymerase (PEP) complex > essential co-factor components

Genes assigned to this bin (1):
- EL10As4g23464
